A KEGG organism pathway
Organism: Mahella australiensis (Prokaryotes > Bacteria > Clostridia > Mahella)
Projected from a reference pathway through KEGG orthologs, so not all of it need apply to this organism.

Reactions:
L-Leucine <=> 4-Methyl-2-oxopentanoate. L-Leucine + 2-Oxoglutarate <=> 4-Methyl-2-oxopentanoate + L-Glutamate (R01090, EC 2.6.1.42). Catalysed by branched-chain amino acid aminotransferase: Mahau_0212.
(S)-Methylmalonate semialdehyde => Methylmalonate. (S)-Methylmalonate semialdehyde + NAD+ + H2O <=> Methylmalonate + NADH + H+ (R03869, EC 1.2.1.3). Catalysed by aldehyde dehydrogenase (NAD+): Mahau_2111.
L-Valine <=> 3-Methyl-2-oxobutanoic acid. L-Valine + 2-Oxoglutarate <=> 3-Methyl-2-oxobutanoic acid + L-Glutamate (R01214, EC 2.6.1.42). Catalysed by branched-chain amino acid aminotransferase: Mahau_0212.
2-Methyl-3-oxopropanoate => Propanoyl-CoA. 2-Methyl-3-oxopropanoate + CoA + NAD+ <=> Propanoyl-CoA + CO2 + NADH + H+ (R00922, EC 1.2.1.27). Catalysed by malonate-semialdehyde dehydrogenase (acetylating) / methylmalonate-semialdehyde dehydrogenase: Mahau_2736.
L-Isoleucine <=> (S)-3-Methyl-2-oxopentanoic acid. L-Isoleucine + 2-Oxoglutarate <=> (S)-3-Methyl-2-oxopentanoic acid + L-Glutamate (R02199, EC 2.6.1.42). Catalysed by branched-chain amino acid aminotransferase: Mahau_0212.

This pathway is Valine, leucine and isoleucine degradation - Mahella australiensis.
KEGG pathway mas00280
Class: Metabolism > Amino acid metabolism
